Ergothioneine biosynthesis in Actinocorallia herbida

Class: Amino-acid biosynthesis. Proteins placed by automatic annotation (unreviewed entries).

Member: glutamate--cysteine ligase (EC 6.3.2.2). Genes: egtA (EDD29_0739, A0A3N1CQ02)
  L-cysteine + L-glutamate + ATP = gamma-L-glutamyl-L-cysteine + ADP + phosphate + H(+) [RHEA:13285]
Member: L-histidine N(alpha)-methyltransferase (EC 2.1.1.44). Genes: egtD (EDD29_0742, A0A3N1CPJ4)
  L-histidine + 3 S-adenosyl-L-methionine = hercynine + 3 S-adenosyl-L-homocysteine + 3 H(+) [RHEA:38471]
Member: gamma-glutamyl hercynylcysteine S-oxide synthase (EC 1.14.99.50). Genes: egtB (EDD29_0740, A0A3N1CPX7)
  gamma-L-glutamyl-L-cysteine + hercynine + O2 = gamma-L-glutamyl-hercynylcysteine S-oxide + H2O [RHEA:42672]
Member: gamma-glutamyl hercynylcysteine S-oxide hydrolase (EC 3.5.1.118). Genes: egtC (EDD29_0741, A0A3N1CPJ5)
  gamma-L-glutamyl-hercynylcysteine S-oxide + H2O = S-(hercyn-2-yl)-L-cysteine S-oxide + L-glutamate [RHEA:42684]
